A KEGG organism pathway
Organism: Sphingomonas sanguinis (Prokaryotes > Bacteria > Alphaproteobacteria > Sphingomonas)
Genes are placed on KEGG's reference pathway by orthology. The organism may not use every step.

Reaction sequence 1
1) beta-D-Glucose 6-phosphate => D-Glucono-1,5-lactone 6-phosphate. beta-D-Glucose 6-phosphate + NADP+ <=> D-Glucono-1,5-lactone 6-phosphate + NADPH + H+ (R02736, EC 1.1.1.363, 1.1.1.49). Catalysed by glucose-6-phosphate 1-dehydrogenase: zwf (KV697_03465). Alternatively: beta-D-Glucose 6-phosphate + NAD+ <=> D-Glucono-1,5-lactone 6-phosphate + NADH + H+ (R10907, EC 1.1.1.363). Catalysed by glucose-6-phosphate 1-dehydrogenase: zwf.
2) D-Glucono-1,5-lactone 6-phosphate => 6-Phospho-D-gluconate. D-Glucono-1,5-lactone 6-phosphate + H2O <=> 6-Phospho-D-gluconate (R02035, EC 3.1.1.31). Catalysed by 6-phosphogluconolactonase: pgl (KV697_03470); 6-phosphogluconolactonase: KV697_08285.
3) 6-Phospho-D-gluconate => D-Ribulose 5-phosphate. 6-Phospho-D-gluconate + NADP+ <=> D-Ribulose 5-phosphate + CO2 + NADPH + H+ (R01528, EC 1.1.1.44). Catalysed by 6-phosphogluconate dehydrogenase: gnd (KV697_06405). Alternatively: 6-Phospho-D-gluconate + NAD+ <=> D-Ribulose 5-phosphate + CO2 + NADH + H+ (R10221, EC 1.1.1.343). Catalysed by 6-phosphogluconate dehydrogenase: gnd.
4) D-Ribulose 5-phosphate <=> D-Xylulose 5-phosphate (R01529, EC 5.1.3.1). Catalysed by ribulose-phosphate 3-epimerase: rpe (KV697_12890).
5) From the product of step 3: D-Ribulose 5-phosphate <=> D-Ribose 5-phosphate. D-Ribose 5-phosphate <=> D-Ribulose 5-phosphate (R01056, EC 5.3.1.6). Catalysed by ribose 5-phosphate isomerase A: rpiA (KV697_06420); ribose 5-phosphate isomerase B: rpiB (KV697_09750).
6) D-Ribose 5-phosphate + D-Xylulose 5-phosphate <=> Sedoheptulose 7-phosphate + D-Glyceraldehyde 3-phosphate. Sedoheptulose 7-phosphate + D-Glyceraldehyde 3-phosphate <=> D-Ribose 5-phosphate + D-Xylulose 5-phosphate (R01641, EC 2.2.1.1). Catalysed by transketolase: tkt (KV697_06415).
7) Sedoheptulose 7-phosphate + D-Glyceraldehyde 3-phosphate <=> D-Erythrose 4-phosphate + D-Fructose 6-phosphate (R08575, EC 2.2.1.2). Catalysed by transaldolase: tal (KV697_06410).
8) D-Erythrose 4-phosphate + D-Xylulose 5-phosphate <=> D-Fructose 6-phosphate + D-Glyceraldehyde 3-phosphate. D-Fructose 6-phosphate + D-Glyceraldehyde 3-phosphate <=> D-Erythrose 4-phosphate + D-Xylulose 5-phosphate (R01067, EC 2.2.1.1). Catalysed by transketolase: tkt.
9) D-Fructose 6-phosphate <=> alpha-D-Glucose 6-phosphate. alpha-D-Glucose 6-phosphate <=> D-Fructose 6-phosphate (R13199, EC 5.3.1.9). Catalysed by glucose-6-phosphate isomerase: pgi (KV697_07555).
10) alpha-D-Glucose 6-phosphate <=> beta-D-Glucose 6-phosphate (R02739, EC 5.3.1.9). Catalysed by glucose-6-phosphate isomerase: pgi.

Reaction sequence 2
1) beta-D-Glucose 6-phosphate => D-Glucono-1,5-lactone 6-phosphate. Reaction R02736 (zwf), as in step 1 of reaction sequence 1.
2) D-Glucono-1,5-lactone 6-phosphate => 6-Phospho-D-gluconate. Reaction R02035 (pgl, KV697_08285), as in step 2 of reaction sequence 1.
3) 6-Phospho-D-gluconate => 2-Dehydro-3-deoxy-6-phospho-D-gluconate. 6-Phospho-D-gluconate <=> 2-Dehydro-3-deoxy-6-phospho-D-gluconate + H2O (R02036, EC 4.2.1.12). Catalysed by phosphogluconate dehydratase: edd (KV697_03475).
4) 2-Dehydro-3-deoxy-6-phospho-D-gluconate <=> D-Glyceraldehyde 3-phosphate + Pyruvate (R05605, EC 4.1.2.14). Catalysed by 2-dehydro-3-deoxyphosphogluconate aldolase / (4S)-4-hydroxy-2-oxoglutarate aldolase: eda (KV697_03485).

Further reactions
* D-Fructose 1,6-bisphosphate <=> D-Glyceraldehyde 3-phosphate. D-Fructose 1,6-bisphosphate <=> Glycerone phosphate + D-Glyceraldehyde 3-phosphate (R01068, EC 4.1.2.13). Catalysed by fructose-bisphosphate aldolase, class I: KV697_04215.
* D-Ribose 5-phosphate <=> 5-Phospho-alpha-D-ribose 1-diphosphate. ATP + D-Ribose 5-phosphate <=> AMP + 5-Phospho-alpha-D-ribose 1-diphosphate (R01049, EC 2.7.6.1). Catalysed by ribose-phosphate pyrophosphokinase: KV697_12220.
* 2-Dehydro-3-deoxy-D-gluconate => 2-Dehydro-3-deoxy-6-phospho-D-gluconate. ATP + 2-Dehydro-3-deoxy-D-gluconate <=> ADP + 2-Dehydro-3-deoxy-6-phospho-D-gluconate (R01541, EC 2.7.1.45). Catalysed by 2-dehydro-3-deoxygluconokinase: KV697_15485.
* D-Fructose 1,6-bisphosphate => D-Fructose 6-phosphate. D-Fructose 1,6-bisphosphate + H2O <=> D-Fructose 6-phosphate + Orthophosphate (R00762, EC 3.1.3.11). Catalysed by fructose-1,6-bisphosphatase I: KV697_17430; fructose-1,6-bisphosphatase II / sedoheptulose-1,7-bisphosphatase: glpX (KV697_09120).
* alpha-D-Glucose 6-phosphate <=> beta-D-Fructose 6-phosphate (R02740, EC 5.3.1.9). Catalysed by glucose-6-phosphate isomerase: pgi.
* D-Gluconic acid => 6-Phospho-D-gluconate. ATP + D-Gluconic acid <=> ADP + 6-Phospho-D-gluconate (R01737, EC 2.7.1.12). Catalysed by gluconokinase: KV697_01665.
* D-Glucono-1,5-lactone => D-Gluconic acid. D-Glucono-1,5-lactone + H2O <=> D-Gluconic acid (R01519, EC 3.1.1.17). Catalysed by gluconolactonase: KV697_17545.
* alpha-D-Ribose 1-phosphate <=> D-Ribose 5-phosphate (R01057, EC 5.4.2.2). Catalysed by phosphoglucomutase: KV697_15770.
* beta-D-Glucose <=> D-Glucono-1,5-lactone. beta-D-Glucose + NAD+ <=> D-Glucono-1,5-lactone + NADH + H+ (R01520, EC 1.1.1.47). Catalysed by glucose 1-dehydrogenase: KV697_18240.
* beta-D-Glucose <=> D-Glucono-1,5-lactone. beta-D-Glucose + NADP+ <=> D-Glucono-1,5-lactone + NADPH + H+ (R01521, EC 1.1.1.47). Catalysed by glucose 1-dehydrogenase: KV697_18240.
* D-Glucose => D-Glucono-1,5-lactone. D-Glucose + Ubiquinone <=> D-Glucono-1,5-lactone + Ubiquinol (R06620, EC 1.1.5.2). Catalysed by quinoprotein glucose dehydrogenase: KV697_00390, KV697_19505.

The pathway described above: Pentose phosphate pathway - Sphingomonas sanguinis
KEGG pathway ssag00030
Class: Metabolism > Carbohydrate metabolism

Modules complete in this genome
* Glucuronate degradation, glucuronate => pyruvate + glyceraldehyde-3P (M00061)
* Pentose phosphate pathway (Pentose phosphate cycle) (M00004)
* PRPP biosynthesis, ribose-5P => PRPP (M00005)
* Pentose phosphate pathway, oxidative phase, glucose-6P => ribulose-5P (M00006)
* Pentose phosphate pathway, non-oxidative phase, fructose-6P => ribose-5P (M00007)
* Entner-Doudoroff pathway, glucose-6P => glyceraldehyde-3P + pyruvate (M00008)
